# Protein biosynthesis > ribosome biogenesis > small ribosomal subunit (SSU) > SSU processome > pre-40S ribosomal subunit nuclear assembly > assembly factor (NOC4)

Organism: Petunia axillaris
Source: MapMan bin assignment (PLAZA 5.0)

Genes assigned to this bin (1):
- Peaxi162Scf01986g00004

Identifier: 17.1.3.2.1.13
Parent bin: Protein biosynthesis > ribosome biogenesis > small ribosomal subunit (SSU) > SSU processome > pre-40S ribosomal subunit nuclear assembly
